A KEGG organism pathway
Organism: Pseudomonas vanderleydeniana (Prokaryotes > Bacteria > other Gammaproteobacteria > Pseudomonas)
Derived from the reference map by orthology, which does not show that the pathway is active here.

## Genes
* rnc (HU752_006430): ribonuclease III [K03685; EC 3.1.26.3]
* orn (HU752_003580): oligoribonuclease [K13288; EC 3.1.-.-]
* HU752_004225: serine protein kinase RIO [K07178; EC 2.7.11.1]

This pathway is Ribosome biogenesis in eukaryotes - Pseudomonas vanderleydeniana.
KEGG pathway pvw03008
Class: Genetic Information Processing > Translation
